Peptidoglycan recycling in Paenibacillus swuensis

Class: Cell wall biogenesis. Proteins placed by automatic annotation (unreviewed entries).

Member: anhydro-N-acetylmuramic acid kinase (EC 2.7.1.170). Genes: anmK (SY83_20080, A0A172TQ80)
  1,6-anhydro-N-acetyl-beta-muramate + ATP + H2O = N-acetyl-D-muramate 6-phosphate + ADP + H(+) [RHEA:24952]
